PpGpp biosynthesis in Butyricicoccus porcorum

Class: Purine metabolism. Proteins placed by automatic annotation (unreviewed entries).

Sub-pathway: ppGpp from GTP
Step 1 of 2: GTP diphosphokinase (EC 2.7.6.5). Genes: CBW42_08420 (A0A252F3H9)
  GTP + ATP = guanosine 3'-diphosphate 5'-triphosphate + AMP [RHEA:22088]

Not placed at a step:
Other members. Genes: CBW42_12010 (A0A252F1G3)
